MapMan bin: Cell wall organisation > cutin and suberin > cuticular lipid formation > alkane-forming pathway > CER1-CER3 alkane-forming complex > aldehyde-generating component CER3
Species: Oryza sativa Japonica Group
Database: MapMan bin assignment (MapMan store resource 541)
Identifier: 21.9.1.7.1.2
Parent bin: Cell wall organisation > cutin and suberin > cuticular lipid formation > alkane-forming pathway > CER1-CER3 alkane-forming complex

Genes assigned to this bin (3):
- LOC4328496 (very-long-chain aldehyde decarbonylase GL1-2-like)
- LOC4341702 (very-long-chain aldehyde decarbonylase GL1-3-like)
- LOC4347115 (very-long-chain aldehyde decarbonylase GL1-1)
